MapMan bin: Solute transport > carrier-mediated transport > APC superfamily > APC family > amino acid transporter (LAT)
Species: Oropetium thomaeum
Database: MapMan bin assignment (PLAZA 5.0)
Identifier: 24.2.3.5.1
Parent bin: Solute transport > carrier-mediated transport > APC superfamily > APC family

Genes assigned to this bin (6):
Ot_Chr10_g18100, Ot_Chr1_g19336, Ot_Chr4_g19680, Ot_Chr4_gn34949, Ot_Chr4_gn34950, Ot_Chr9_g23194
